UMP biosynthesis via de novo pathway in Streptomyces candidus

Class: Pyrimidine metabolism. Proteins placed by automatic annotation (unreviewed entries).

Sub-pathway: (S)-dihydroorotate from bicarbonate
Step 1 of 3: carbamoyl-phosphate synthase (glutamine-hydrolyzing) (EC 6.3.5.5); glutaminase (EC 3.5.1.2). Genes: carA (HNQ79_002745, A0A7X0HER0)
  hydrogencarbonate + L-glutamine + 2 ATP + H2O = carbamoyl phosphate + L-glutamate + 2 ADP + phosphate + 2 H(+) [RHEA:18633]
  L-glutamine + H2O = L-glutamate + NH4(+) [RHEA:15889]
Step 1 of 3: carbamoyl-phosphate synthase (glutamine-hydrolyzing) (EC 6.3.5.5); carbamoyl-phosphate synthase (ammonia) (EC 6.3.4.16). Genes: carB (HNQ79_002744, A0A7X0HEQ9)
  hydrogencarbonate + L-glutamine + 2 ATP + H2O = carbamoyl phosphate + L-glutamate + 2 ADP + phosphate + 2 H(+) [RHEA:18633]
  hydrogencarbonate + NH4(+) + 2 ATP = carbamoyl phosphate + 2 ADP + phosphate + 2 H(+) [RHEA:18029]
Step 2 of 3: aspartate carbamoyltransferase (EC 2.1.3.2). Genes: pyrB (HNQ79_002748, A0A7X0HER8)
  carbamoyl phosphate + L-aspartate = N-carbamoyl-L-aspartate + phosphate + H(+) [RHEA:20013]
Step 3 of 3: dihydroorotase (EC 3.5.2.3). Genes: pyrC (HNQ79_002747, A0A7X0HHI6)
  (S)-dihydroorotate + H2O = N-carbamoyl-L-aspartate + H(+) [RHEA:24296]

Sub-pathway: orotate from (S)-dihydroorotate (quinone route)
Step 1 of 1: dihydroorotate dehydrogenase (quinone) (EC 1.3.5.2). Genes: pyrD (HNQ79_002743, A0A7X0HGY3)
  (S)-dihydroorotate + a quinone = orotate + a quinol [RHEA:30187]

Sub-pathway: UMP from orotate
Step 1 of 2: orotate phosphoribosyltransferase (EC 2.4.2.10). Genes: pyrE (HNQ79_004642, A0A7X0HIJ7)
  orotidine 5'-phosphate + diphosphate = orotate + 5-phospho-alpha-D-ribose 1-diphosphate [RHEA:10380]
Step 2 of 2: orotidine-5'-phosphate decarboxylase (EC 4.1.1.23). Genes: pyrF (HNQ79_002742, A0A7X0HEZ1)
  orotidine 5'-phosphate + H(+) = UMP + CO2 [RHEA:11596]
